Organism: Homo sapiens
Evidence: text mining, prediction, high-throughput screens or automatic expansion of pathway diagrams; not curated as such by hand

Text-mined or predicted regulation:
1. Transcription factors without a cited paper, each regulates transcription of [this gene product]: CEBPA, EGR1, FOXA1, STAT1, TFAP2C, ZNF263 [PAZAR, DoRothEA confidence D]

Target: SYNGR3
Identifier: O43761
Protein name: Synaptogyrin-3